Pyridoxal 5'-phosphate salvage in Nonomuraea jiangxiensis

Class: Cofactor metabolism. Proteins placed by automatic annotation (unreviewed entries).

Sub-pathway: pyridoxal 5'-phosphate from pyridoxine 5'-phosphate
Step 1 of 1: pyridoxal 5'-phosphate synthase (EC 1.4.3.5). Genes: pdxH (SAMN05421869_14637, A0A1G9TXF2)
  pyridoxine 5'-phosphate + O2 = pyridoxal 5'-phosphate + H2O2 [RHEA:15149]
  pyridoxamine 5'-phosphate + O2 + H2O = pyridoxal 5'-phosphate + H2O2 + NH4(+) [RHEA:15817]
